Organism: Lachancea quebecensis. Proteins placed by automatic annotation (unreviewed entries).

Sub-pathway: (R)-mevalonate from acetyl-CoA
Step 3 of 3: hydroxymethylglutaryl-CoA reductase (NADPH) (EC 1.1.1.34). Genes: LAQU0_S01e00342g (A0A0P1KK22)
  (R)-mevalonate + 2 NADP(+) + CoA = (3S)-3-hydroxy-3-methylglutaryl-CoA + 2 NADPH + 2 H(+) [RHEA:15989]

Pathway: (R)-mevalonate biosynthesis (metabolic intermediate biosynthesis) in Lachancea quebecensis.
